MapMan bin: Phytohormone action > signalling peptides > NCRP (non-cysteine-rich-peptide) category > CLE-TDIF-peptide activity
Species: Quercus lobata
Database: MapMan bin assignment (PLAZA 5.0)
Identifier: 11.10.1.9
Parent bin: Phytohormone action > signalling peptides > NCRP (non-cysteine-rich-peptide) category
Child terms with annotated genes: Phytohormone action > signalling peptides > NCRP (non-cysteine-rich-peptide) category > CLE-TDIF-peptide activity > TDIF-precursor polypeptide (3); Phytohormone action > signalling peptides > NCRP (non-cysteine-rich-peptide) category > CLE-TDIF-peptide activity > TDIF-peptide receptor (PXY) (1)

Phytohormone action > signalling peptides > NCRP (non-cysteine-rich-peptide) category > CLE-TDIF-peptide activity > TDIF-precursor polypeptide (3):
- QL06p024084
- QL09p054716
- QL11p011002

Phytohormone action > signalling peptides > NCRP (non-cysteine-rich-peptide) category > CLE-TDIF-peptide activity > TDIF-peptide receptor (PXY) (1):
PXY
